Pathway: Glycine, serine and threonine metabolism - Allobosea sp. Tri-49
KEGG pathway boi00260
Organism: Allobosea sp. Tri-49 (Prokaryotes > Bacteria > Alphaproteobacteria > Allobosea)
Derived from the reference map by orthology, which does not show that the pathway is active here.
Class: Metabolism > Amino acid metabolism

Serine is derived from 3-phospho-D-glycerate, an intermediate of glycolysis, and glycine is derived from serine. Threonine is an essential amino acid, which animals cannot synthesize. In bacteria and plants, threonine is derived from aspartate.

Threonine biosynthesis, aspartate => homoserine => threonine (module M00018, complete in this genome)
1. L-Aspartate => 4-Phospho-L-aspartate. ATP + L-Aspartate <=> ADP + 4-Phospho-L-aspartate (R00480, EC 2.7.2.4). Catalysed by aspartate kinase: BLM15_10560.
2. 4-Phospho-L-aspartate => L-Aspartate 4-semialdehyde. L-Aspartate 4-semialdehyde + Orthophosphate + NADP+ <=> 4-Phospho-L-aspartate + NADPH + H+ (R02291, EC 1.2.1.11). Catalysed by aspartate-semialdehyde dehydrogenase: BLM15_26685.
3. L-Aspartate 4-semialdehyde <=> L-Homoserine. L-Homoserine + NAD+ <=> L-Aspartate 4-semialdehyde + NADH + H+ (R01773, EC 1.1.1.3). Catalysed by homoserine dehydrogenase: BLM15_09145. Alternatively: L-Homoserine + NADP+ <=> L-Aspartate 4-semialdehyde + NADPH + H+ (R01775, EC 1.1.1.3). Catalysed by homoserine dehydrogenase: BLM15_09145.
4. L-Homoserine => O-Phospho-L-homoserine. ATP + L-Homoserine <=> ADP + O-Phospho-L-homoserine (R01771, EC 2.7.1.39). Catalysed by homoserine kinase type II: BLM15_14880.
5. O-Phospho-L-homoserine => L-Threonine. O-Phospho-L-homoserine + H2O <=> L-Threonine + Orthophosphate (R01466, EC 4.2.3.1). Catalysed by threonine synthase: BLM15_14825, BLM15_29670.

Ectoine degradation, ectoine => aspartate (module M00919, complete in this genome)
1. Ectoine => N(alpha)-Acetyl-L-2,4-diaminobutyrate. Ectoine + H2O <=> N(alpha)-Acetyl-L-2,4-diaminobutyrate (R09800, EC 3.5.4.44). Catalysed by ectoine hydrolase: BLM15_05205.
2. N(alpha)-Acetyl-L-2,4-diaminobutyrate => L-2,4-Diaminobutanoate. N(alpha)-Acetyl-L-2,4-diaminobutyrate + H2O <=> L-2,4-Diaminobutanoate + Acetate (R09801, EC 3.5.1.125). Catalysed by N2-acetyl-L-2,4-diaminobutanoate deacetylase: BLM15_05200, BLM15_23235.
3. L-2,4-Diaminobutanoate => L-Aspartate 4-semialdehyde. L-Glutamate + L-Aspartate 4-semialdehyde <=> 2-Oxoglutarate + L-2,4-Diaminobutanoate (R06977, EC 2.6.1.76). Catalysed by L-2,4-diaminobutyrate transaminase: BLM15_05170.
4. L-Aspartate 4-semialdehyde => L-Aspartate. L-Aspartate 4-semialdehyde + NAD+ + H2O <=> L-Aspartate + NADH + H+ (R09805, EC 1.2.1.-). Catalysed by aspartate-semialdehyde dehydrogenase: BLM15_05175.

Serine biosynthesis, glycerate-3P => serine (module M00020, complete in this genome)
1. 3-Phospho-D-glycerate <=> 3-Phosphonooxypyruvate. 3-Phospho-D-glycerate + NAD+ <=> 3-Phosphonooxypyruvate + NADH + H+ (R01513, EC 1.1.1.95). Catalysed by D-3-phosphoglycerate dehydrogenase / 2-oxoglutarate reductase: BLM15_22365, BLM15_27695.
2. 3-Phosphonooxypyruvate <=> O-Phospho-L-serine. O-Phospho-L-serine + 2-Oxoglutarate <=> 3-Phosphonooxypyruvate + L-Glutamate (R04173, EC 2.6.1.52). Catalysed by phosphoserine aminotransferase: BLM15_27700.
3. O-Phospho-L-serine => L-Serine. O-Phospho-L-serine + H2O <=> L-Serine + Orthophosphate (R00582, EC 3.1.3.3). Catalysed by phosphoserine phosphatase: BLM15_01785.

Glycine cleavage system (module M00621, complete in this genome)
1. Glycine + Lipoylprotein <=> [Protein]-S8-aminomethyldihydrolipoyllysine + CO2 (R03425, EC 1.4.4.2). Catalysed by glycine cleavage system P protein (glycine dehydrogenase) subunit 1: BLM15_14765; glycine cleavage system P protein (glycine dehydrogenase) subunit 2: BLM15_14760.
2. [Protein]-S8-aminomethyldihydrolipoyllysine + Tetrahydrofolate <=> Dihydrolipoylprotein + 5,10-Methylenetetrahydrofolate + Ammonia (R04125, EC 2.1.2.10). Catalysed by glycine cleavage system T protein (aminomethyltransferase): gcvT (BLM15_14775).
3. Dihydrolipoylprotein => Lipoylprotein. Dihydrolipoylprotein + NAD+ <=> Lipoylprotein + NADH + H+ (R03815, EC 1.8.1.4). Catalysed by dihydrolipoyl dehydrogenase: BLM15_06505, BLM15_22910, BLM15_26810.
4. From the substrate of step 2: Glycine + Tetrahydrofolate => Ammonia + 5,10-Methylenetetrahydrofolate. Glycine + Tetrahydrofolate + NAD+ <=> 5,10-Methylenetetrahydrofolate + Ammonia + CO2 + NADH + H+ (R01221, EC 1.4.1.27). Catalysed by glycine cleavage system P protein (glycine dehydrogenase) subunit 1: BLM15_14765; glycine cleavage system P protein (glycine dehydrogenase) subunit 2: BLM15_14760; dihydrolipoyl dehydrogenase: BLM15_06505, BLM15_22910, BLM15_26810; glycine cleavage system T protein (aminomethyltransferase): gcvT; glycine cleavage system H protein: BLM15_14770.

Betaine degradation, bacteria, betaine => pyruvate (module M00975, partly present)
1. Betaine => N,N-Dimethylglycine. Reaction R13016. No gene is listed for this step.
2. N,N-Dimethylglycine => Sarcosine. Reaction R01564 or R01565 or R13028. No gene is listed for this step.
3. Sarcosine => Glycine. Sarcosine + H2O + Oxygen <=> Glycine + Formaldehyde + Hydrogen peroxide (R00610, EC 1.5.3.1). Catalysed by sarcosine oxidase: BLM15_11470.
4. Glycine <=> L-Serine. 5,10-Methylenetetrahydrofolate + Glycine + H2O <=> Tetrahydrofolate + L-Serine (R00945, EC 2.1.2.1). Catalysed by glycine hydroxymethyltransferase: BLM15_09825, glyA (BLM15_10165).
5. L-Serine => Pyruvate. L-Serine <=> Pyruvate + Ammonia (R00220, EC 4.3.1.17, 4.3.1.19). Catalysed by threonine dehydratase: BLM15_04135, BLM15_05215, BLM15_10260, BLM15_15350, BLM15_22565, BLM15_24055; L-serine/L-threonine ammonia-lyase: BLM15_29335.

Further reactions
  Betaine aldehyde => Betaine. Betaine aldehyde + NAD+ + H2O <=> Betaine + NADH + 2 H+ (R02565, EC 1.2.1.8). Catalysed by betaine-aldehyde dehydrogenase: BLM15_16165.
  Betaine aldehyde => Betaine. Betaine aldehyde + NADP+ + H2O <=> Betaine + NADPH + 2 H+ (R02566, EC 1.2.1.8). Catalysed by betaine-aldehyde dehydrogenase: BLM15_16165.
  5-Hydroxyectoine <=> (2S,3S)-2-Acetamido-3-hydroxy-4-aminobutyrate. 5-Hydroxyectoine + H2O <=> (2S,3S)-2-Acetamido-3-hydroxy-4-aminobutyrate (R13638, EC 3.5.4.44). Catalysed by ectoine hydrolase: BLM15_05205.
  (2S,3S)-2-Acetamido-3-hydroxy-4-aminobutyrate => 4-Amino-L-allothreonine. (2S,3S)-2-Acetamido-3-hydroxy-4-aminobutyrate + H2O <=> 4-Amino-L-allothreonine + Acetate (R13639, EC 3.5.1.125). Catalysed by N2-acetyl-L-2,4-diaminobutanoate deacetylase: BLM15_05200, BLM15_23235.
  L-Threonine <=> Glycine. L-Threonine <=> Glycine + Acetaldehyde (R00751, EC 4.1.2.48). Catalysed by threonine aldolase: BLM15_23605.
  Glycine <=> L-2-Amino-3-oxobutanoic acid. Acetyl-CoA + Glycine <=> CoA + L-2-Amino-3-oxobutanoic acid (R00371, EC 2.3.1.29). Catalysed by glycine C-acetyltransferase: BLM15_24955.
  Aminoacetone => Methylglyoxal. Aminoacetone + H2O + Oxygen <=> Methylglyoxal + Ammonia + Hydrogen peroxide (R02529, EC 1.4.3.4). Catalysed by monoamine oxidase: BLM15_02760.
  Glycine <=> Glyoxylate. Glycine + 2-Oxoglutarate <=> Glyoxylate + L-Glutamate (R00372, EC 2.6.1.44). Catalysed by alanine-glyoxylate transaminase / serine-glyoxylate transaminase / serine-pyruvate transaminase: BLM15_02025, BLM15_15830.
  Glycine => 5-Aminolevulinate. Succinyl-CoA + Glycine <=> 5-Aminolevulinate + CoA + CO2 (R00830, EC 2.3.1.37). Catalysed by 5-aminolevulinate synthase: BLM15_21305.
  Glycine <=> L-Allothreonine. L-Allothreonine <=> Glycine + Acetaldehyde (R06171, EC 4.1.2.48). Catalysed by threonine aldolase: BLM15_23605.
  L-Threonine => 2-Oxobutanoate. L-Threonine <=> 2-Oxobutanoate + Ammonia (R00996, EC 4.3.1.19). Catalysed by threonine dehydratase: BLM15_04135, BLM15_05215, BLM15_10260, BLM15_15350, BLM15_22565, BLM15_24055; L-serine/L-threonine ammonia-lyase: BLM15_29335.
  L-Serine <=> Hydroxypyruvate. L-Serine + Pyruvate <=> Hydroxypyruvate + L-Alanine (R00585, EC 2.6.1.51). Catalysed by alanine-glyoxylate transaminase / serine-glyoxylate transaminase / serine-pyruvate transaminase: BLM15_02025, BLM15_15830.
  L-Serine <=> Glycine. L-Serine + Glyoxylate <=> Hydroxypyruvate + Glycine (R00588, EC 2.6.1.45). Catalysed by alanine-glyoxylate transaminase / serine-glyoxylate transaminase / serine-pyruvate transaminase: BLM15_02025, BLM15_15830.
  L-Serine <=> D-Serine (R00589, EC 5.1.1.10). Catalysed by amino-acid racemase: BLM15_01800.
  L-Serine => Phosphatidylserine. CDP-diacylglycerol + L-Serine <=> CMP + Phosphatidylserine (R01800, EC 2.7.8.8). Catalysed by CDP-diacylglycerol---serine O-phosphatidyltransferase: BLM15_11060.
  L-Serine => L-Tryptophan. L-Serine + Indoleglycerol phosphate <=> L-Tryptophan + D-Glyceraldehyde 3-phosphate + H2O (R02722, EC 4.2.1.20). Catalysed by tryptophan synthase alpha chain: BLM15_19620; tryptophan synthase beta chain: BLM15_19590.
  D-Glycerate <=> Hydroxypyruvate. D-Glycerate + NAD+ <=> Hydroxypyruvate + NADH + H+ (R01388, EC 1.1.1.81). Catalysed by glyoxylate/hydroxypyruvate reductase: BLM15_17020, BLM15_20685.
  D-Glycerate <=> Hydroxypyruvate. D-Glycerate + NADP+ <=> Hydroxypyruvate + NADPH + H+ (R01392, EC 1.1.1.79, 1.1.1.81). Catalysed by glyoxylate/hydroxypyruvate reductase: BLM15_17020, BLM15_20685.
  D-Glycerate => 2-Phospho-D-glycerate. D-Glycerate + ATP <=> 2-Phospho-D-glycerate + ADP (R08572, EC 2.7.1.165). Catalysed by glycerate 2-kinase: BLM15_27015.
  2-Phospho-D-glycerate <=> 3-Phospho-D-glycerate (R01518, EC 5.4.2.12). Catalysed by 2,3-bisphosphoglycerate-independent phosphoglycerate mutase: BLM15_00075.

Compounds on the reference map, across all species
CO2; Ammonia; Pyruvate; Glycine; Glyoxylate; L-Aspartate; L-Serine; L-Tryptophan; L-Cysteine; Tetrahydrofolate; 2-Oxobutanoate; Choline; 5,10-Methylenetetrahydrofolate; Hydroxypyruvate; L-Threonine; 3-Phospho-D-glycerate; Sarcosine; D-Glycerate; L-Homoserine; Creatine; 5-Aminolevulinate; L-Aspartate 4-semialdehyde; Methylglyoxal; Betaine aldehyde; Guanidinoacetate; 2-Phospho-D-glycerate; Betaine; D-Serine; 1,3-Diaminopropane; O-Phospho-L-serine; N,N-Dimethylglycine; O-Phospho-L-homoserine; [Protein]-S8-aminomethyldihydrolipoyllysine; Aminoacetone; Lipoylprotein; L-Cystathionine; Phosphatidylserine; Dihydrolipoylprotein; 4-Phospho-L-aspartate; (R)-1-Aminopropan-2-ol; 3-Phosphonooxypyruvate; L-2,4-Diaminobutanoate; L-2-Amino-3-oxobutanoic acid; L-Allothreonine; Ectoine; N(gamma)-Acetyldiaminobutyrate; 5-Hydroxyectoine; N(alpha)-Acetyl-L-2,4-diaminobutyrate

Modules complete in this genome
  Serine biosynthesis, glycerate-3P => serine (M00020)
  Threonine biosynthesis, aspartate => homoserine => threonine (M00018)
  Glycine cleavage system (M00621)
  Ectoine degradation, ectoine => aspartate (M00919)

Related pathways
  Glycolysis / Gluconeogenesis; Citrate cycle (TCA cycle); Purine metabolism; Alanine, aspartate and glutamate metabolism; Cysteine and methionine metabolism; Valine, leucine and isoleucine biosynthesis; Lysine biosynthesis; Arginine and proline metabolism; Cyanoamino acid metabolism; D-Amino acid metabolism; Glycerophospholipid metabolism; Sphingolipid metabolism; Pyruvate metabolism; Glyoxylate and dicarboxylate metabolism; Propanoate metabolism; Methane metabolism; Porphyrin metabolism; Sulfur metabolism
